Organism: Selaginella moellendorffii
Source: MapMan bin assignment (PLAZA 5.0)

Genes assigned to this bin (2):
- SMO347G0274
- SMO141G0278

MapMan bin: RNA biosynthesis > transcriptional regulation > phosphatase-type transcription factor (DBP)
Identifier: 15.5.36
Parent bin: RNA biosynthesis > transcriptional regulation
